Riboflavin metabolism - Natrinema versiforme
KEGG pathway nvr00740
Organism: Natrinema versiforme (Prokaryotes > Archaea > Methanobacteriota > Natrinema)
Genes are placed on KEGG's reference pathway by orthology. The organism may not use every step.
Class: Metabolism > Metabolism of cofactors and vitamins

Riboflavin biosynthesis, fungi, GTP => riboflavin/FMN/FAD (module M00911, partly present):
(1) GTP => 2,5-Diamino-6-(5-phospho-D-ribosylamino)pyrimidin-4(3H)-one. Reaction R00425. No gene is listed for this step.
(2) 2,5-Diamino-6-(5-phospho-D-ribosylamino)pyrimidin-4(3H)-one => 2,5-Diamino-6-(5-phospho-D-ribitylamino)pyrimidin-4(3H)-one. 2,5-Diamino-6-(5-phospho-D-ribosylamino)pyrimidin-4(3H)-one + NADH + H+ <=> 2,5-Diamino-6-(5-phospho-D-ribitylamino)pyrimidin-4(3H)-one + NAD+ (R09375, EC 1.1.1.302). Catalysed by 2,5-diamino-6-(ribosylamino)-4(3H)-pyrimidinone 5'-phosphate reductase: FEJ81_06720. Alternatively: 2,5-Diamino-6-(5-phospho-D-ribosylamino)pyrimidin-4(3H)-one + NADPH + H+ <=> 2,5-Diamino-6-(5-phospho-D-ribitylamino)pyrimidin-4(3H)-one + NADP+ (R09376, EC 1.1.1.302). Catalysed by 2,5-diamino-6-(ribosylamino)-4(3H)-pyrimidinone 5'-phosphate reductase: FEJ81_06720.
(3) 2,5-Diamino-6-(5-phospho-D-ribitylamino)pyrimidin-4(3H)-one => 5-Amino-6-(5'-phospho-D-ribitylamino)uracil. Reaction R09377. No gene is listed for this step.
(4) 5-Amino-6-(5'-phospho-D-ribitylamino)uracil => 5-Amino-6-(1-D-ribitylamino)uracil. Reaction R07280. No gene is listed for this step.
(5) New starting compound: D-Ribulose 5-phosphate => L-3,4-Dihydroxybutan-2-one 4-phosphate. D-Ribulose 5-phosphate <=> L-3,4-Dihydroxybutan-2-one 4-phosphate + Formate (R07281, EC 4.1.99.12). Catalysed by 3,4-dihydroxy 2-butanone 4-phosphate synthase: ribB (FEJ81_05340).
(6) 5-Amino-6-(1-D-ribitylamino)uracil + L-3,4-Dihydroxybutan-2-one 4-phosphate => 6,7-Dimethyl-8-(D-ribityl)lumazine. 5-Amino-6-(1-D-ribitylamino)uracil + L-3,4-Dihydroxybutan-2-one 4-phosphate <=> 6,7-Dimethyl-8-(D-ribityl)lumazine + 2 H2O + Orthophosphate (R04457, EC 2.5.1.78). Catalysed by 6,7-dimethyl-8-ribityllumazine synthase: FEJ81_13000.
(7) 6,7-Dimethyl-8-(D-ribityl)lumazine => Riboflavin. 2 6,7-Dimethyl-8-(D-ribityl)lumazine <=> Riboflavin + 5-Amino-6-(1-D-ribitylamino)uracil (R00066, EC 2.5.1.9). Catalysed by riboflavin synthase: FEJ81_02085.
(8) Riboflavin => FMN. Reaction R00549. No gene is listed for this step.
(9) FMN => FAD. ATP + FMN <=> Diphosphate + FAD (R00161, EC 2.7.7.2). Catalysed by FAD synthetase: FEJ81_09145.

Further reactions:
* GTP => 2-Amino-5-formylamino-6-(5-phospho-D-ribosylamino)pyrimidin-4(3H)-one. GTP + 3 H2O <=> 2-Amino-5-formylamino-6-(5-phospho-D-ribosylamino)pyrimidin-4(3H)-one + 2 Orthophosphate (R07306, EC 3.5.4.29). Catalysed by GTP cyclohydrolase IIa: FEJ81_11955.
* Riboflavin => FMN. CTP + Riboflavin <=> CDP + FMN (R08574, EC 2.7.1.161). Catalysed by riboflavin kinase, archaea type: FEJ81_05335.
* Reduced FMN => Dimethylbenzimidazole. Reduced FMN + Oxygen <=> Dimethylbenzimidazole + D-Erythrose 4-phosphate + H2O (R09083, EC 1.13.11.79). Catalysed by 5,6-dimethylbenzimidazole synthase: bluB (FEJ81_08435).
* Dimethylallyl phosphate + Reduced FMN => Prenylated FMNH2. Dimethylallyl phosphate + Reduced FMN <=> Prenylated FMNH2 + Orthophosphate (R11225, EC 2.5.1.129). Catalysed by flavin prenyltransferase: FEJ81_19675.
* Dimethylallyl diphosphate => Dimethylallyl phosphate. Dimethylallyl diphosphate + H2O <=> Dimethylallyl phosphate + Orthophosphate (R12896, EC 3.6.1.-). Catalysed by ADP-ribose diphosphatase: FEJ81_01370, FEJ81_14965.
* Prenol => Dimethylallyl phosphate. Prenol + ATP <=> Dimethylallyl phosphate + ADP (R12897, EC 2.7.1.-). Catalysed by hydroxyethylthiazole kinase: thiM (FEJ81_17855).
